Protein biosynthesis > translation initiation > eIF2A-eIF5B initiator tRNA carrier complex > Met-tRNA positioning component eIF5B
Hordeum vulgare, MapMan bin assignment (PLAZA 5.0)

Identifier: 17.4.3.2
Parent bin: Protein biosynthesis > translation initiation > eIF2A-eIF5B initiator tRNA carrier complex

Genes assigned to this bin (1):
- Horvu_MOREX_1H01G615100
